Pathway: Oxidative phosphorylation - Henningerozyma blattae
KEGG pathway tbl00190
Organism: Henningerozyma blattae (Eukaryotes > Fungi > Ascomycetes > Saccharomycetes)
The steps and any description are KEGG's general ones. This genome's genes are matched to them by orthology.
Class: Metabolism > Energy metabolism

Reactions:
Succinate + Quinone => Fumarate + Hydroquinone. Quinone + Succinate <=> Hydroquinone + Fumarate (R02164, EC 1.3.5.1). Catalysed by succinate dehydrogenase (ubiquinone) flavoprotein subunit: TBLA0A10080 (TBLA_0A10080); succinate dehydrogenase (ubiquinone) iron-sulfur subunit: TBLA0E01400 (TBLA_0E01400); succinate dehydrogenase (ubiquinone) cytochrome b560 subunit: TBLA0H00360 (TBLA_0H00360); succinate dehydrogenase (ubiquinone) membrane anchor subunit: TBLA0H01000 (TBLA_0H01000).
Ubiquinone + Succinate <=> Ubiquinol + Fumarate (R13223, EC 1.3.5.1). Catalysed by succinate dehydrogenase (ubiquinone) flavoprotein subunit: TBLA0A10080; succinate dehydrogenase (ubiquinone) iron-sulfur subunit: TBLA0E01400.

Other genes on the map:
TBLA0E04490 (TBLA_0E04490): hypothetical protein [K03955]
TBLA0D03320 (TBLA_0D03320): hypothetical protein [K03885; EC 1.6.5.9]
TBLA0B08910 (TBLA_0B08910): hypothetical protein [K03885; EC 1.6.5.9]
TBLA0D01970 (TBLA_0D01970): hypothetical protein [K00411; EC 7.1.1.8]
TBLA0A09350 (TBLA_0A09350): hypothetical protein [K00413]
TBLA0F02710 (TBLA_0F02710): hypothetical protein [K00414]
TBLA0B05010 (TBLA_0B05010): hypothetical protein [K00415]
TBLA0J01570 (TBLA_0J01570): hypothetical protein [K00416]
TBLA0A07410 (TBLA_0A07410): hypothetical protein [K00417]
TBLA0C05780 (TBLA_0C05780): hypothetical protein [K00418]
TBLA0C06040 (TBLA_0C06040): hypothetical protein [K00419]
TBLA0B06460 (TBLA_0B06460): hypothetical protein [K00420]
TBLA0D01220 (TBLA_0D01220): hypothetical protein [K02257; EC 2.5.1.141]
TBLA0B05810 (TBLA_0B05810): hypothetical protein [K02263]
TBLA0C03120 (TBLA_0C03120): hypothetical protein [K02264]
TBLA0D02180 (TBLA_0D02180): hypothetical protein [K02265]
TBLA0D02150 (TBLA_0D02150): hypothetical protein [K02266]
TBLA0F00360 (TBLA_0F00360): hypothetical protein [K02266]
TBLA0B08740 (TBLA_0B08740): hypothetical protein [K02267]
TBLA0B04830 (TBLA_0B04830): hypothetical protein [K02269]
TBLA0A06390 (TBLA_0A06390): hypothetical protein [K02269]
TBLA0A06400 (TBLA_0A06400): hypothetical protein [K02272]
TBLA0J00380 (TBLA_0J00380): hypothetical protein [K02258]
TBLA0A08680 (TBLA_0A08680): hypothetical protein [K02259; EC 1.17.99.9]
TBLA0C06130 (TBLA_0C06130): hypothetical protein [K02260]
TBLA0D03880 (TBLA_0D03880): hypothetical protein [K08738]
TBLA0I00990 (TBLA_0I00990): hypothetical protein [K02132]
TBLA0F02900 (TBLA_0F02900): hypothetical protein [K02133; EC 7.1.2.2]
TBLA0G02970 (TBLA_0G02970): hypothetical protein [K02136]
TBLA0G00770 (TBLA_0G00770): hypothetical protein [K02134]
TBLA0A07200 (TBLA_0A07200): hypothetical protein [K02135]
TBLA0C03350 (TBLA_0C03350): hypothetical protein [K02137]
TBLA0H03660 (TBLA_0H03660): hypothetical protein [K02127]
TBLA0C00950 (TBLA_0C00950): hypothetical protein [K02138]
TBLA0A03180 (TBLA_0A03180): hypothetical protein [K01549]
TBLA0A06460 (TBLA_0A06460): hypothetical protein [K02139]
TBLA0C00650 (TBLA_0C00650): hypothetical protein [K02140]
TBLA0A09800 (TBLA_0A09800): hypothetical protein [K02141]
TBLA0E04780 (TBLA_0E04780): hypothetical protein [K02142]
TBLA0E03400 (TBLA_0E03400): hypothetical protein [K02143]
TBLA0J00750 (TBLA_0J00750): hypothetical protein [K02143]
TBLA0D04500 (TBLA_0D04500): hypothetical protein [K02145; EC 7.1.2.2]
TBLA0C02220 (TBLA_0C02220): hypothetical protein [K02147]
TBLA0A00810 (TBLA_0A00810): hypothetical protein [K02148]
TBLA0G00900 (TBLA_0G00900): hypothetical protein [K02149]
TBLA0E01860 (TBLA_0E01860): hypothetical protein [K02150]
TBLA0G00580 (TBLA_0G00580): hypothetical protein [K02151]
TBLA0A02850 (TBLA_0A02850): hypothetical protein [K02152]
TBLA0I00840 (TBLA_0I00840): hypothetical protein [K02144]
TBLA0B03580 (TBLA_0B03580): hypothetical protein [K02154]
TBLA0C01430 (TBLA_0C01430): hypothetical protein [K02154]
TBLA0A02220 (TBLA_0A02220): hypothetical protein [K02155]
TBLA0C01670 (TBLA_0C01670): hypothetical protein [K02155]
TBLA0A10440 (TBLA_0A10440): hypothetical protein [K03661]
TBLA0B06300 (TBLA_0B06300): hypothetical protein [K02146]
TBLA0C01450 (TBLA_0C01450): hypothetical protein [K02153]
TBLA0C04030 (TBLA_0C04030): hypothetical protein [K01535; EC 7.1.2.1]
TBLA0A09050 (TBLA_0A09050): hypothetical protein [K01535; EC 7.1.2.1]
TBLA0C03680 (TBLA_0C03680): hypothetical protein [K01507; EC 3.6.1.1]
TBLA0F00760 (TBLA_0F00760): hypothetical protein [K01507; EC 3.6.1.1]

Modules complete in this genome:
Succinate dehydrogenase (ubiquinone) (M00148)
